Fatty acid activation in Bacillus plakortidis DSM 19153
Subsystem of EMBL GEMs Bacillus plakortidis DSM 19153, a genome-scale metabolic model of Bacillus plakortidis DSM 19153. It holds 3 reactions and 4 genes.
The model file names no subsystems; reactions are grouped by the subsystem or pathway that their identifiers have in BiGG, VMH, KEGG or MetaCyc, so a group may be only a fragment of its pathway.

1. Fatty acid  CoA ligase  hexadecanoate, EC 6.2.1.3
   ATP + CoA + Hexadecanoate (n-C16:0) → AMP + Palmitoyl-CoA (n-C16:0CoA) + Diphosphate  (cytosol)
   Genes: WP_055735955.1 or WP_055736250.1 or WP_078440006.1 or WP_078440244.1

2. Fatty acid  CoA ligase  hexadecenoate
   ATP + CoA + Hexadecenoate (n-C16:1) → AMP + Hexadecenoyl-CoA (n-C16:1CoA) + Diphosphate  (cytosol)
   Genes: WP_055735955.1 or WP_055736250.1 or WP_078440006.1 or WP_078440244.1

3. Fatty acid  CoA ligase  octadecenoate
   ATP + CoA + Octadecenoate (n-C18:1) → AMP + Octadecenoyl-CoA (n-C18:1CoA) + Diphosphate  (cytosol)
   Genes: WP_055735955.1 or WP_055736250.1 or WP_078440006.1 or WP_078440244.1